Viral life cycle - HIV-1 - Micromonas pusilla
KEGG pathway mpp03250
Organism: Micromonas pusilla (Eukaryotes > Plants > Green algae > Mamiellophyceae)
The steps and any description are KEGG's general ones. This genome's genes are matched to them by orthology.
Class: Genetic Information Processing > Information processing in viruses

[Interactions and regulation (reference wiring, genes placed by orthology)]
  MICPUCDRAFT_33456 [RAN] binds MICPUCDRAFT_32552 [XPO1].

[Genes]
  MICPUCDRAFT_64890: uncharacterized protein [K22544; EC 3.1.5.-]
  MICPUCDRAFT_23204: uncharacterized protein [K09578; EC 5.2.1.8]
  MICPUCDRAFT_60218: histone acetyltransferase [K04498; EC 2.3.1.48]
  MICPUCDRAFT_58128: histone acetyltransferase [K06062; EC 2.3.1.48]
  MICPUCDRAFT_67596: uncharacterized protein [K15181]
  MICPUCDRAFT_50681: transcription elongation-nucleosome displacement protein Spt4 [K15171]
  MICPUCDRAFT_48404: transcription elongation-nucleosome displacement protein Spt5 [K15172]
  MICPUCDRAFT_32552: uncharacterized protein [K14290]
  MICPUCDRAFT_33456: uncharacterized protein [K07936]
  MICPUCDRAFT_55060: uncharacterized protein [K12183]
  MICPUCDRAFT_7307: uncharacterized protein [K12195]
  JGI:MicpuC2_46014 (MICPUCDRAFT_46014): uncharacterized protein [K12194]
  MICPUCDRAFT_24224: uncharacterized protein [K12200]
  MICPUCDRAFT_67802: uncharacterized protein [K12196]
